Organism: Trichoplusia ni. Proteins placed by automatic annotation (unreviewed entries).

Sub-pathway: L-asparagine from L-aspartate (L-Gln route)
Step 1 of 1: asparagine synthase (glutamine-hydrolyzing) (EC 6.3.5.4). Genes: LOC113495260 (A0A7E5VN03)
  L-aspartate + L-glutamine + ATP + H2O = L-asparagine + L-glutamate + AMP + diphosphate + H(+) [RHEA:12228]

Pathway: L-asparagine biosynthesis (amino-acid biosynthesis) in Trichoplusia ni.
